Organism: Enterococcus pallens ATCC BAA-351. Proteins placed by automatic annotation (unreviewed entries).

Sub-pathway: GMP from guanine
Step 1 of 1: hypoxanthine phosphoribosyltransferase (EC 2.4.2.8). Genes: UAU_03236 (R2Q400)
  GMP + diphosphate = guanine + 5-phospho-alpha-D-ribose 1-diphosphate [RHEA:25424]
  IMP + diphosphate = hypoxanthine + 5-phospho-alpha-D-ribose 1-diphosphate [RHEA:17973]

Pathway: GMP biosynthesis via salvage pathway (purine metabolism) in Enterococcus pallens ATCC BAA-351.
